Gut microbiome atlas model msp_1294: genome-scale metabolic model of unclassified Veillonella (metagenomic species pangenome msp_1294)
An automatically built model of a metagenomic species pangenome from the Human Gut Microbiome Atlas. It has no gene rules.

The model has 1415 reactions, 1451 metabolites and 0 genes. Metabolites by compartment: cytosol 1315, boundary 135, extracellularC 1.
The model file names no subsystems; reactions are grouped by the subsystem or pathway that their identifiers have in BiGG, VMH, KEGG or MetaCyc, so a group may be only a fragment of its pathway.

Subsystems (reactions, genes):
- Reactions with no subsystem: 386, 0
- Transport: 146, 0
- Exchange and demand reactions: 125, 0
- Purine metabolism: 60, 0
- Pyrimidine metabolism: 44, 0
- Porphyrin and chlorophyll metabolism: 36, 0
- Fatty acid biosynthesis: 34, 0
- Arginine and proline metabolism: 28, 0
- Cysteine and methionine metabolism: 27, 0
- Pentose phosphate pathway: 21, 0
- Glycine, serine and threonine metabolism: 20, 0
- Aminoacyl-tRNA biosynthesis: 17, 0
- Glycolysis / Gluconeogenesis: 16, 0
- Phenylalanine, tyrosine and tryptophan biosynthesis: 15, 0
- Terpenoid backbone biosynthesis: 15, 0
- Alanine, aspartate and glutamate metabolism: 14, 0
- Lysine biosynthesis: 14, 0
- Ubiquinone and other terpenoid-quinone biosynthesis: 14, 0
- Nicotinate and nicotinamide metabolism: 13, 0
- Amino sugar and nucleotide sugar metabolism: 12, 0
- Glycerolipid metabolism: 11, 0
- Glyoxylate and dicarboxylate metabolism: 10, 0
- Lipopolysaccharide biosynthesis: 10, 0
- Pantothenate and CoA biosynthesis: 9, 0
- Riboflavin metabolism: 9, 0
- Pentose and glucuronate interconversions: 9, 0
- Glycerophospholipid metabolism: 9, 0
- One carbon pool by folate: 9, 0
- Valine, leucine and isoleucine biosynthesis: 9, 0
- Starch and sucrose metabolism: 8, 0
- Pyruvate metabolism: 8, 0
- Galactose metabolism: 8, 0
- Butanoate metabolism: 8, 0
- Primary bile acid biosynthesis: 8, 0
- Drug metabolism - other enzymes: 8, 0
- Vitamin B6 metabolism: 7, 0
- Thiamine metabolism: 7, 0
- Propanoate metabolism: 7, 0
- Folate biosynthesis: 7, 0
- Tryptophan metabolism: 7, 0
- Histidine metabolism: 7, 0
- Peptidoglycan biosynthesis: 7, 0
- Phenylalanine metabolism: 6, 0
- Citrate cycle (TCA cycle): 6, 0
- Valine, leucine and isoleucine degradation: 6, 0
- Tyrosine metabolism: 6, 0
- Fatty acid elongation: 6, 0
- alpha-Linolenic acid metabolism: 6, 0
- Benzoate degradation: 5, 0
- Nitrogen metabolism: 5, 0
- Fatty Acid Degradation: 5, 0
- Sphingolipid metabolism: 5, 0
- Selenocompound metabolism: 5, 0
- Steroid hormone biosynthesis: 5, 0
- Chloroalkane and chloroalkene degradation: 5, 0
- Glutathione metabolism: 4, 0
- Methane metabolism: 4, 0
- Biotin metabolism: 4, 0
- Fructose and mannose metabolism: 4, 0
- Ascorbate and aldarate metabolism: 4, 0
- Carbon fixation in photosynthetic organisms: 3, 0
- D-Glutamine and D-glutamate metabolism: 3, 0
- Phosphonate and phosphinate metabolism: 3, 0
- beta-Alanine metabolism: 3, 0
- Inositol phosphate metabolism: 3, 0
- Lysine degradation: 3, 0
- D-Arginine and D-ornithine metabolism: 3, 0
- Nitrotoluene degradation: 3, 0
- Geraniol degradation: 3, 0
- Taurine and hypotaurine metabolism: 2, 0
- Carbon fixation pathways in prokaryotes: 2, 0
- Synthesis and degradation of ketone bodies: 2, 0
- Sulfur metabolism: 2, 0
- D-Alanine metabolism: 2, 0
- Streptomycin biosynthesis: 2, 0
- Retinol metabolism: 2, 0
- Steroid biosynthesis: 2, 0
- arsenate detoxification III (mycothiol): 2, 0
- Naphthalene degradation: 2, 0
- adenosylcobalamin biosynthesis II (aerobic): 2, 0
- tetrahydropteridine recycling: 2, 0
- (aminomethyl)phosphonate degradation: 1, 0
- pyruvate fermentation to acetate and lactate I: 1, 0
- S-methyl-5-thio-alpha-D-ribose 1-phosphate degradation II: 1, 0
- pentose phosphate pathway (oxidative branch) I: 1, 0
- choline-O-sulfate degradation: 1, 0
- 4-hydroxyphenylacetate degradation: 1, 0
- sedoheptulose bisphosphate bypass: 1, 0
- L-lysine biosynthesis I: 1, 0
- glycocholate metabolism (bacteria): 1, 0
- methylglyoxal degradation VI: 1, 0
- superpathway of seleno-compound metabolism: 1, 0
- lactose degradation II: 1, 0
- Chlorocyclohexane and chlorobenzene degradation: 1, 0
- Ethylbenzene degradation: 1, 0
- poly(ribitol phosphate) wall teichoic acid biosynthesis I (B. subtilis): 1, 0
- Limonene and pinene degradation: 1, 0
- Biosynthesis of ansamycins: 1, 0
- glycine betaine biosynthesis IV (from glycine): 1, 0
- long-chain fatty acid activation: 1, 0
- Ether lipid metabolism: 1, 0
- Glycosphingolipid biosynthesis - ganglio series: 1, 0
- Penicillin and cephalosporin biosynthesis: 1, 0
- UREA CYCLE: 1, 0
- Biosynthesis of unsaturated fatty acids: 1, 0
- enterobacterial common antigen biosynthesis: 1, 0
- superpathway of cytosolic glycolysis (plants), pyruvate dehydrogenase and TCA cycle: 1, 0
- superpathway of fatty acid biosynthesis II (plant): 1, 0
- superpathway of phospholipid biosynthesis I (bacteria): 1, 0
- Flavone and flavonol biosynthesis: 1, 0
- Drug metabolism - cytochrome P450: 1, 0
- Lipoic acid metabolism: 1, 0
- ketogluconate metabolism: 1, 0
- ATP biosynthesis: 1, 0
- L-leucine degradation I: 1, 0

Biomass reaction Biomass_Bacteria: 54.613 H2O + 59.98 ATP + 0.001787 NAD + 4.5e-05 NADH + 0.000335 NADPH + 0.000112 NADP + 0.000168 CoA + 0.01128 NH3 + 0.000223 FAD + 0.000223 Pyridoxal phosphate + 0.000223 S-Adenosyl-L-methionine + 0.000279 Acetyl-CoA + 0.2557 L-Glutamate + 0.000223 Heme + 0.003008 Mn2+ + 0.5953 Glycine + 0.003008 Zn2+ + 0.4991 L-Alanine + 0.2091 GTP + 0.3334 L-Lysine + 0.2342 L-Aspartate + 0.000223 GSH + 0.00376 Sulfate + 0.2874 L-Arginine + 0.1298 CTP + 0.2557 L-Glutamine + 0.2097 L-Serine + 0.000223 TPP + 0.003008 Cu2+ + 0.1493 L-Methionine + 0.1401 UTP + 0.004512 Ca2+ + 0.05523 L-Tryptophan + 0.18 L-Phenylalanine + 0.134 L-Tyrosine + 3.1e-05 Malonyl-CoA + 9.8e-05 Succinyl-CoA + 0.08899 L-Cysteine + 0.000223 Tetrahydrofolate + 0.004512 Cl- + 0.4378 L-Leucine + 0.02481 dATP + 0.03327 Putrescine + 0.0921 L-Histidine + 0.000223 5-10-Methylenetetrahydrofolate + 0.2148 L-Proline + 0.2342 L-Asparagine + 0.003008 Co2+ + 0.4119 L-Valine + 0.2465 L-Threonine + 0.000223 10-Formyltetrahydrofolate + 0.000223 Chorismate + 0.000223 Riboflavin + 0.02561 dGTP + 0.007519 Mg + 0.006744 Spermidine + 0.2823 L-Isoleucine + 0.000223 5-Methyltetrahydrofolate + 0.02561 dCTP + 0.02481 TTP + 0.000223 Siroheme + 5.5e-05 Bactoprenyl diphosphate + 0.006767 Fe2+ + 0.006767 fe3 + 0.001345 two linked disacharide tripeptide murein units (uncrosslinked, middle of chain) + 0.000605 two disacharide linked murein units, tripeptide crosslinked tetrapeptide (A2pm->D-ala) (middle of chain) + 0.005381 two linked disacharide tetrapeptide murein units (uncrosslinked, middle of chain) + 0.005448 two disacharide linked murein units, tetrapeptide corsslinked tetrapeptide (A2pm->D-ala) (middle of chain) + 0.000673 three disacharide linked murein units (tetrapeptide crosslinked tetrapeptide (A2pm->D-ala) & tetrapeptide corsslinked tetrapeptide (A2pm->D-ala)) (middle of chain) => 59.81 ADP + 58.8062 Phosphate + 0.7498 PPi + 59.81 H+ + Biomass